Pathway: Phagosome - Vespa velutina (Asian hornet)
KEGG pathway vve04145
Organism: Vespa velutina (Asian hornet) (Eukaryotes > Animals > Insects > Hymenoptera)
Derived from the reference map by orthology, which does not show that the pathway is active here.
Class: Cellular Processes > Transport and catabolism

Phagocytosis is the process of taking in relatively large particles by a cell, and is a central mechanism in the tissue remodeling, inflammation, and defense against infectious agents. A phagosome is formed when the specific receptors on the phagocyte surface recognize ligands on the particle surface. After formation, nascent phagosomes progressively acquire digestive characteristics. This maturation of phagosomes involves regulated interaction with the other membrane organelles, including recycling endosomes, late endosomes and lysosomes. The fusion of phagosomes and lysosomes releases toxic products that kill most bacteria and degrade them into fragments. However, some bacteria have strategies to escape the bactericidal mechanisms associated with phagocytosis and survive within host phagocytes.

Interactions and regulation (reference wiring, genes placed by orthology):
* Rab5 binds Pi3K59F.
* The complex of Dhc64C group (Dhc64C, btv, sw, Dlic) + Rab7 binds the complex of 124947925 [TUBA] group (124947925 [TUBA], 124948653 [TUBA], 124955465 [TUBA], 124955466 [TUBA], 124955467 [TUBA], 124955468 [TUBA], 124955665 [TUBA]) + 124951229 [TUBB] group (124951229 [TUBB], 124951236 [TUBB], 124951241 [TUBB], 124952897 [TUBB], 124951509 [TUBB]).
* 124947925 [TUBA] group binds 124951229 [TUBB] group.

Genes:
* Syx7 (124956481): syntaxin-12 [K08488]
* Arp1 (124947967): actin-5C [K05692]
* Syx18 (124954033): syntaxin-18 [K08492]
* Sec22 (124949709): vesicle-trafficking protein SEC22b [K08517]
* Rab5 (124948749): ras-related protein Rab-5B isoform X1 [K07888, K07889]
* Pi3K59F (124950820): phosphatidylinositol 3-kinase catalytic subunit type 3 [K00914; EC 2.7.1.137]
* Hrs (124951465): hepatocyte growth factor-regulated tyrosine kinase substrate isoform X1 [K12182]
* Vha68-2 (124946358): V-type proton ATPase catalytic subunit A [K02145; EC 7.1.2.2]
* Vha55 (124955521): V-type proton ATPase subunit B [K02147]
* Vha44 (124955500): V-type proton ATPase subunit C isoform X1 [K02148]
* Vha36-1 (124953666): V-type proton ATPase subunit D [K02149]
* 124956827: V-type proton ATPase subunit D 2-like [K02149]
* Vha26 (124947179): V-type proton ATPase subunit E [K02150]
* Vha14-1 (124949925): V-type proton ATPase subunit F [K02151]
* Vha13 (124953145): V-type proton ATPase subunit G [K02152]
* 124955699: V-type proton ATPase subunit e 2-like [K02153]
* Vha100-1 (124949445): V-type proton ATPase 116 kDa subunit a 1 isoform X1 [K02154]
* Vha100-2 (124957898): V-type proton ATPase 116 kDa subunit a 1 isoform X1 [K02154]
* VhaAC39-1 (124953767): V-type proton ATPase subunit d [K02146]
* VhaSFD (124950048): V-type proton ATPase subunit H isoform X1 [K02144]
* Vha16 (124948165): V-type proton ATPase 16 kDa proteolipid subunit c [K02155]
* VhaPPA1-1 (124947857): V-type proton ATPase 21 kDa proteolipid subunit c'' [K03661]
* VhaAC45 (124955522): V-type proton ATPase subunit S1 [K03662]
* Rab7 (124952802): ras-related protein rab7 [K07897; EC 3.6.5.2]
* Dhc64C (124955213): dynein heavy chain, cytoplasmic isoform X1 [K10413]
* btv (124957019): cytoplasmic dynein 2 heavy chain 1 isoform X1 [K10414]
* sw (124948960): cytoplasmic dynein 1 intermediate chain isoform X1 [K10415]
* Dlic (124948974): cytoplasmic dynein 1 light intermediate chain 1 isoform X1 [K10416]
* 124947925: tubulin alpha-1 chain-like [K07374]
* 124948653: tubulin alpha chain-like [K07374]
* 124955465: tubulin alpha-1 chain-like isoform X1 [K07374]
* 124955466: LOW QUALITY PROTEIN: tubulin alpha-1 chain-like [K07374]
* 124955467: LOW QUALITY PROTEIN: tubulin alpha-1 chain-like [K07374]
* 124955468: tubulin alpha-2/alpha-4 chain-like [K07374]
* 124955665: tubulin alpha chain-like [K07374]
* 124951229: tubulin beta chain-like [K07375]
* 124951236: tubulin beta chain-like [K07375]
* 124951241: tubulin beta-1 chain-like [K07375]
* 124952897: tubulin beta-4B chain-like [K07375]
* 124951509: tubulin beta-1 chain [K07375]
* Lamp1 (124957906): lysosome-associated membrane glycoprotein 1 [K06528]
* fab1 (124953457): 1-phosphatidylinositol 3-phosphate 5-kinase isoform X1 [K00921; EC 2.7.1.150]
* 124954734: uncharacterized protein LOC124954734 [K10089]
* Nos (124948796): nitric oxide synthase, salivary gland isoform X1 [K13240; EC 1.14.13.39]
* CtsL1 (124949916): cathepsin L [K01365; EC 3.4.22.15]
* Sec61alpha (124954343): protein transport protein Sec61 subunit alpha [K10956]
* Sec61beta (124949741): protein transport protein Sec61 subunit beta [K09481]
* 124955705: protein transport protein Sec61 subunit gamma [K07342]
* Calr (124952989): calreticulin [K08057]
* 124952034: calnexin isoform X1 [K08054]
* mys (124952166): integrin beta-PS isoform X1 [K05719]
* 124949220: integrin beta-PS-like isoform X1 [K05719]
* Tsp (124956136): cartilage oligomeric matrix protein isoform X1 [K04659]
* 124947842: scavenger receptor class B member 1-like isoform X1 [K13885]
* dsb (124950439): scavenger receptor class B member 1 [K13885]
* 124952427: ras-related C3 botulinum toxin substrate 1-like [K04392]
* 124952625: ras-related C3 botulinum toxin substrate 1-like [K04392]
* Rac1 (124954524): ras-related protein Rac1 [K04392]
* 124957608: ras-like GTP-binding protein RhoL isoform X1 [K04392]
